Regulon: 490936 targets
Species: Arabidopsis lyrata
Database: PlantRegMap
Method: promoter motif matches that lie in conserved elements or pass the FunTFBS conservation filter

Targets with a functional binding site (FunTFBS) (20):
328078, 328304, 334275, 340056, 477631, 481450, 482789, 483453, 484749, 486239, 487134, 487613, 488382, 491583, 496573, 496854, 909830, 940677, 946970, 948218

Targets with a motif in a conserved element (179):
315131, 315564, 315565, 318457, 321384, 321945, 322483, 322757, 323774, 325121, 326514, 328350, 330648, 331488, 332761, 335587, 342703, 343130, 348708, 349820, 350459, 470475, 470877, 471404, 471432,
471686, 472085, 472220, 472297, 472566, 472587, 473160, 473311, 473318, 473319, 474412, 474842, 474873, 474917, 474940, 475524, 475563, 475602, 475624, 477332, 477691, 478079, 478080, 478129, 478912,
478962, 480001, 480944, 481062, 481375, 481708, 483191, 483326, 484111, 484422, 484443, 485075, 485145, 486937, 487345, 487769, 487943, 487948, 488668, 488740, 488945, 488994, 489227, 490026, 490474,
490489, 490498, 490663, 490868, 490899, 491198, 491238, 491400, 491604, 491755, 491776, 492198, 492840, 492861, 493257, 493820, 494233, 494518, 494623, 494768, 495111, 495261, 496258, 496475, 887599,
888247, 889756, 890123, 893297, 893513, 894800, 895972, 896477, 896478, 899328, 900890, 903257, 907852, 907853, 907898, 911657, 912489, 912913, 912918, 913547, 913771, 916554, 917694, 918756, 918978,
925440, 926563, 927083, 927169, 927337, 927573, 927913, 928734, 930082, 930645, 931003, 931035, 931555, 932020, 932374, 932542, 933368, 933369, 933672, 936446, 936965, 937036, 937141, 938059, 938101,
938377, 938735, 939797, 939925, 940863, 941320, 941329, 941384, 942359, 942420, 942757, 943421, 943707, 943821, 945001, 945018, 945110, 946393, 946417, 947410, 948461, 948815, 949485, 950284, 950365,
950366, 950385, 952009, 952276
